A KEGG organism pathway
Organism: Streptomyces auratus (Prokaryotes > Bacteria > Actinomycetota > Streptomyces)
Derived from the reference map by orthology, which does not show that the pathway is active here.

[Reactions]
- L-4-Hydroxyphenylglycine + L-Arginine + L-Serine => Nocardicin G. 5 ATP + 3 L-4-Hydroxyphenylglycine + L-Arginine + L-Serine + H2O <=> 5 AMP + 5 Diphosphate + Nocardicin G + L-4-Hydroxyphenylglycyl-L-arginine (R10880). Catalysed by MbtH protein: SU9_001820, SU9_001860.
- L-Aspartate => 4-Phospho-L-aspartate. ATP + L-Aspartate <=> ADP + 4-Phospho-L-aspartate (R00480, EC 2.7.2.4). Catalysed by aspartate kinase: SU9_018410.
- Sulfate => Adenylyl sulfate. ATP + Sulfate <=> Diphosphate + Adenylyl sulfate (R00529, EC 2.7.7.4). Catalysed by sulfate adenylyltransferase subunit 1: SU9_027740; sulfate adenylyltransferase subunit 2: cysD (SU9_027745).
- Pyruvate + L-Aspartate 4-semialdehyde => (2S,4S)-4-Hydroxy-2,3,4,5-tetrahydrodipicolinate. L-Aspartate 4-semialdehyde + Pyruvate <=> (2S,4S)-4-Hydroxy-2,3,4,5-tetrahydrodipicolinate + H2O (R10147, EC 4.3.3.7). Catalysed by 4-hydroxy-tetrahydrodipicolinate synthase: dapA (SU9_007460), SU9_009150, dapA (SU9_025800).
- (2S,4S)-4-Hydroxy-2,3,4,5-tetrahydrodipicolinate => 2,3,4,5-Tetrahydrodipicolinate. 2,3,4,5-Tetrahydrodipicolinate + NAD+ + H2O <=> (2S,4S)-4-Hydroxy-2,3,4,5-tetrahydrodipicolinate + NADH + H+ (R04198, EC 1.17.1.8). Catalysed by 4-hydroxy-tetrahydrodipicolinate reductase: SU9_025775.
- (2S,4S)-4-Hydroxy-2,3,4,5-tetrahydrodipicolinate => 2,3,4,5-Tetrahydrodipicolinate. 2,3,4,5-Tetrahydrodipicolinate + NADP+ + H2O <=> (2S,4S)-4-Hydroxy-2,3,4,5-tetrahydrodipicolinate + NADPH + H+ (R04199, EC 1.17.1.8). Catalysed by 4-hydroxy-tetrahydrodipicolinate reductase: SU9_025775.
- L-Tyrosine + 4-Hydroxyphenylglyoxylate => L-4-Hydroxyphenylglycine + 3-(4-Hydroxyphenyl)pyruvate. 4-Hydroxyphenylglyoxylate + L-Tyrosine <=> L-4-Hydroxyphenylglycine + 3-(4-Hydroxyphenyl)pyruvate (R06626, EC 2.6.1.103). Catalysed by (S)-3,5-dihydroxyphenylglycine transaminase: SU9_002095.
- 3-(4-Hydroxyphenyl)pyruvate => (S)-4-Hydroxymandelate. 3-(4-Hydroxyphenyl)pyruvate + Oxygen <=> (S)-4-Hydroxymandelate + CO2 (R06632, EC 1.13.11.46). Catalysed by 4-hydroxymandelate synthase: hppD (SU9_002080).
- (S)-4-Hydroxymandelate => 4-Hydroxyphenylglyoxylate. (S)-4-Hydroxymandelate + Oxygen <=> 4-Hydroxyphenylglyoxylate + Hydrogen peroxide (R06633, EC 1.1.3.46). Catalysed by 4-hydroxymandelate oxidase: SU9_002085.

[Other genes on the map]
- SU9_011050: aspartate-semialdehyde dehydrogenase [K00133; EC 1.2.1.11]
- SU9_018415: aspartate-semialdehyde dehydrogenase [K00133; EC 1.2.1.11]

Name of this pathway: Monobactam biosynthesis - Streptomyces auratus
KEGG pathway sauh00261
Class: Metabolism > Biosynthesis of other secondary metabolites
